Organism: Collimonas fungivorans Ter331, genome GCF_000221045.1 (Betaproteobacteria); 1 of 5 orthologous groups of one pathway present.

- Hpt1, Hypoxanthine phosphoribosyltransferase (COG2236; EC  2.4.2.8;EC 2.4.2.22): CFU_RS09950 (WP_014005912.1, 178 aa)
  IMP + diphosphate = hypoxanthine + 5-phospho-alpha-D-ribose 1-diphosphate; XMP + diphosphate = xanthine + 5-phospho-alpha-D-ribose 1-diphosphate
Not found in this genome: DeoD (COG0813), XapA (COG0005), Apt (COG0503), HptA (COG0634)

Pathway or system: Purine salvage.
